TCAP: predicted functional interactions
Reactome functional interaction network. Organism: Homo sapiens.

TCAP has a predicted functional interaction (classifier score) with MYOM1 (0.94), MYOZ1 (0.91), MYOZ2 (0.90), MYPN (0.89).